Organism: Acidithiobacillus ferridurans. Proteins placed by automatic annotation (unreviewed entries).

Member: molybdopterin synthase (EC 2.8.1.12). Genes: AFERRID_21850 (A0A2Z6IMI4)
  2 [molybdopterin-synthase sulfur-carrier protein]-C-terminal-Gly-aminoethanethioate + cyclic pyranopterin phosphate + H2O = molybdopterin + 2 [molybdopterin-synthase sulfur-carrier protein]-C-terminal Gly-Gly + 2 H(+) [RHEA:26333]
Member: molybdopterin molybdotransferase (EC 2.10.1.1). Genes: AFERRID_02240 (A0A2Z6IFC6)
  adenylyl-molybdopterin + molybdate = Mo-molybdopterin + AMP + H(+) [RHEA:35047]
Member: GTP 3',8-cyclase (EC 4.1.99.22). Genes: moaA (AFERRID_05190, A0A2Z6IFB6)
  GTP + AH2 + S-adenosyl-L-methionine = (8S)-3',8-cyclo-7,8-dihydroguanosine 5'-triphosphate + 5'-deoxyadenosine + L-methionine + A + H(+) [RHEA:49576]
Member: cyclic pyranopterin monophosphate synthase (EC 4.6.1.17). Genes: moaC (AFERRID_05210, A0A2Z6IKI3)
  (8S)-3',8-cyclo-7,8-dihydroguanosine 5'-triphosphate = cyclic pyranopterin phosphate + diphosphate [RHEA:49580]
Other members. Genes: AFERRID_15890 (A0A2Z6IHS1)

Pathway: molybdopterin biosynthesis (cofactor biosynthesis) in Acidithiobacillus ferridurans.
